(R)-pantothenate biosynthesis in Thiothrix caldifontis

Class: Cofactor biosynthesis. Proteins placed by automatic annotation (unreviewed entries).

Sub-pathway: (R)-pantoate from 3-methyl-2-oxobutanoate
Step 1 of 2: 3-methyl-2-oxobutanoate hydroxymethyltransferase (EC 2.1.2.11). Genes: panB (SAMN05660964_01889, A0A1H4C760)
  (6R)-5,10-methylene-5,6,7,8-tetrahydrofolate + 3-methyl-2-oxobutanoate + H2O = 2-dehydropantoate + (6S)-5,6,7,8-tetrahydrofolate [RHEA:11824]

Sub-pathway: beta-alanine from L-aspartate
Step 1 of 1: aspartate 1-decarboxylase (EC 4.1.1.11). Genes: panD (SAMN05660964_01887, A0A1H4C6U5)
  L-aspartate + H(+) = beta-alanine + CO2 [RHEA:19497]

Sub-pathway: (R)-pantothenate from (R)-pantoate and beta-alanine
Step 1 of 1: pantoate--beta-alanine ligase (AMP-forming) (EC 6.3.2.1). Genes: panC (SAMN05660964_01888, A0A1H4C7V0)
  (R)-pantoate + beta-alanine + ATP = (R)-pantothenate + AMP + diphosphate + H(+) [RHEA:10912]
